AMP biosynthesis via de novo pathway in Microvirga aerophila

Class: Purine metabolism. Proteins placed by automatic annotation (unreviewed entries).

Sub-pathway: AMP from IMP
Step 1 of 2: adenylosuccinate synthase (EC 6.3.4.4). Genes: purA (MAE02_49640, A0A512BZ96)
  IMP + L-aspartate + GTP = N(6)-(1,2-dicarboxyethyl)-AMP + GDP + phosphate + 2 H(+) [RHEA:15753]
Step 2 of 2: adenylosuccinate lyase (EC 4.3.2.2). Genes: purB (MAE02_26130, A0A512BSZ6)
  (2S)-2-[5-amino-1-(5-phospho-beta-D-ribosyl)imidazole-4-carboxamido]succinate = 5-amino-1-(5-phospho-beta-D-ribosyl)imidazole-4-carboxamide + fumarate [RHEA:23920]
  N(6)-(1,2-dicarboxyethyl)-AMP = fumarate + AMP [RHEA:16853]
